Protein lipoylation via endogenous pathway in Limihaloglobus sulfuriphilus

Class: Protein modification. Proteins placed by automatic annotation (unreviewed entries).

Sub-pathway: protein N(6)-(lipoyl)lysine from octanoyl-[acyl-carrier-protein]
Step 1 of 2: lipoyl(octanoyl) transferase (EC 2.3.1.181). Genes: lipB (SMSP2_00315, A0A1Q2MBS0)
  octanoyl-[ACP] + L-lysyl-[protein] = N(6)-octanoyl-L-lysyl-[protein] + holo-[ACP] + H(+) [RHEA:17665]
Step 2 of 2: lipoyl synthase (EC 2.8.1.8). Genes: lipA (SMSP2_02567, A0A1R7T624)
  [[Fe-S] cluster scaffold protein carrying a second [4Fe-4S](2+) cluster] + N(6)-octanoyl-L-lysyl-[protein] + 2 oxidized [2Fe-2S]-[ferredoxin] + 2 S-adenosyl-L-methionine + 4 H(+) = [[Fe-S] cluster scaffold protein] + N(6)-[(R)-dihydrolipoyl]-L-lysyl-[protein] + 4 Fe(3+) + 2 hydrogen sulfide + 2 5'-deoxyadenosine + 2 L-methionine + 2 reduced [2Fe-2S]-[ferredoxin] [RHEA:16585]
